One subsystem of Gut microbiome atlas model msp_1251, a genome-scale metabolic model of unclassified Oscillibacter (metagenomic species pangenome msp_1251): 3 reactions.
The model file names no subsystems; reactions are grouped by the subsystem or pathway that their identifiers have in BiGG, VMH, KEGG or MetaCyc, so a group may be only a fragment of its pathway.

reaction | equation | compartment | EC | gene rule | PMID
Formamide amidohydrolase | H2O + Formamide -> NH3 + Formate | cytosol | 3.5.1.49 | - | -
amygdalin beta-glucosidase | H2O + (R)-Amygdalin -> D-Glucose + (R)-Prunasin | cytosol | 3.2.1.117 | - | -
(R)-Prunasin beta-D-glucohydrolase | H2O + (R)-Prunasin -> D-Glucose + Mandelonitrile | cytosol | 3.2.1.118 | - | -

Subsystem: Cyanoamino acid metabolism